One subsystem of EMBL GEMs Salinibacter ruber DSM 13855 DSM 13855 M31, a genome-scale metabolic model of Salinibacter ruber DSM 13855 DSM 13855 M31: 4 reactions and 3 genes.
The model file names no subsystems; reactions are grouped by the subsystem or pathway that their identifiers have in BiGG, VMH, KEGG or MetaCyc, so a group may be only a fragment of its pathway.

reaction | equation | compartment | EC | gene rule | PMID
Hydroxyacylglutathione hydrolase | H2O + (R)-S-Lactoylglutathione → Reduced glutathione + H+ + D-Lactate | cytosol | 3.1.2.6 | YP_444472.1 | -
Methylglyoxal synthase | Dihydroxyacetone phosphate → Methylglyoxal + Phosphate | cytosol | 4.2.3.3 | none (spontaneous) | -
Aldose reductase (methylglyoxal) | H+ + Methylglyoxal + Nicotinamide adenine dinucleotide phosphate - reduced → Acetol + Nicotinamide adenine dinucleotide phosphate | cytosol | 1.1.1.- | YP_445695.1 | -
D-Lactaldehyde:NAD+ 1-oxidoreductase | H+ + Methylglyoxal + Nicotinamide adenine dinucleotide - reduced → D-Lactaldehyde + Nicotinamide adenine dinucleotide | cytosol | 1.1.1.79 | YP_445734.1 | -

Subsystem: Methylglyoxal Metabolism